Clusters of the STRING functional association network
Organism: Acinetobacter lwoffii

Mostly uncharacterized, incl. Glycosyltransferase 2-like, and Outer membrane porin, bacterial: BVG18_02000, BVG18_02005, BVG18_02010, BVG18_02015, BVG18_02020, BVG18_02025, BVG18_03185, AL1T_10770, BVG18_04050, BVG18_15340, BVG18_15345, BVG18_15350, BVG18_15400
Mixed, incl. Glycosyltransferase 2-like, and Deacetylase activity: BVG18_02005, BVG18_02010, BVG18_02015, BVG18_02020, BVG18_02025
Mixed, incl. Arc-type ribbon-helix-helix, and DNA-templated transcription, termination: GCA_002119785_02811, BVG18_16900, BVG18_16905, BVG18_16910, BVG18_16915, BVG18_16920
Mixed, incl. glycyl-tRNA aminoacylation, and Transglutaminase-like: BVG18_01570, BVG18_01575, trpS, BVG18_04140, BVG18_04145, glyQ, glyS, BVG18_04160, AL1T_11320, BVG18_10630, GCA_002119785_02171, BVG18_12425, BVG18_12430, BVG18_12435, BVG18_12440, BVG18_12445, BVG18_12450, BVG18_13290
Mixed, incl. glycyl-tRNA aminoacylation, and Transglutaminase-like: BVG18_04140, BVG18_04145, glyQ, glyS, BVG18_04160, AL1T_11320, BVG18_12425, BVG18_12430, BVG18_12435, BVG18_12440, BVG18_12445, BVG18_12450, BVG18_13290
Mixed, incl. WYL domain, and Proteasome complex: BVG18_12425, BVG18_12430, BVG18_12435, BVG18_12440, BVG18_12445
glycyl-tRNA aminoacylation, and Domain in cystathionine beta-synthase and other proteins.: BVG18_04140, glyQ, glyS, BVG18_04160, AL1T_11320
Mixed, incl. Aminoacyl-tRNA synthetase, class Ic, and Metallopeptidase activity: BVG18_01570, BVG18_01575, trpS, BVG18_10630, GCA_002119785_02171
Mostly uncharacterized, incl. BLUF domain, and SGNH hydrolase superfamily: BVG18_01640, ybbA, BVG18_01650, BVG18_01740, BVG18_01745, AL1T_21090, BVG18_05600, BVG18_05605, BVG18_06285, GCA_002119785_03265, GCA_002119785_03267, GCA_002119785_03392, GCA_002119785_03393, BVG18_16310, BVG18_16315, BVG18_16320, BVG18_16325
Mixed, incl. SGNH hydrolase superfamily, and Steroid metabolic process: BVG18_01640, ybbA, BVG18_01650, BVG18_01740, BVG18_01745, BVG18_06285
Mixed, incl. Phosphate-starvation-induced PsiE-like, and Peptidase S1C: GCA_002119785_03392, GCA_002119785_03393, BVG18_16310, BVG18_16315, BVG18_16320, BVG18_16325
Mixed, incl. Peptide transport, and ABC transporters: BVG18_01105, BVG18_01110, yejB, BVG18_01120, BVG18_01125, BVG18_02570, BVG18_02575, BVG18_02580, BVG18_02585, BVG18_02590, BVG18_02595, urtE, urtD, urtC, urtB, urtA, BVG18_05240, BVG18_11920, BVG18_11925, BVG18_12890, BVG18_12895, AL1T_30160, BVG18_12905, BVG18_12910
Mixed, incl. Peptide transport, and Solute-binding protein family 5: BVG18_01105, BVG18_01110, yejB, BVG18_01120, BVG18_01125, BVG18_02570, BVG18_02575, BVG18_02580, BVG18_02585, BVG18_02590, BVG18_02595, urtE, urtD, urtC, urtB, urtA, BVG18_05240, BVG18_11920, BVG18_11925
Peptide transport, and Solute-binding protein family 5: BVG18_01105, BVG18_01110, yejB, BVG18_01120, BVG18_01125, BVG18_02570, BVG18_02575, BVG18_02580, BVG18_02585, BVG18_02590, BVG18_02595
Oligopeptide transmembrane transport, and Solute-binding protein family 5: BVG18_02570, BVG18_02575, BVG18_02580, BVG18_02590, BVG18_02595
Peptide transport, and Prokaryotic transglycosylase, active site: BVG18_01105, BVG18_01110, yejB, BVG18_01120, BVG18_01125
Branched-chain amino acid transmembrane transporter activity, and Branched-chain amino acid ATP-binding cassette transporter: urtE, urtD, urtC, urtB, urtA
Mixed, incl. Protein of unknown function DUF2750, and Domain in cystathionine beta-synthase and other proteins.: BVG18_12890, BVG18_12895, AL1T_30160, BVG18_12905, BVG18_12910
Mixed, incl. Phosphate ion transport, and Nucleotide catabolic process: AL1T_04530, AL1T_04520, sohB, pstB, pstA, pstC, BVG18_00695, BVG18_01705, BVG18_03150, BVG18_03155, BVG18_05800, BVG18_06325, BVG18_06330, dedA, BVG18_06720, shiA, dinB, BVG18_06735, yegX, BVG18_06745, BVG18_06750, BVG18_06755, phoU, BVG18_09745, BVG18_09750, BVG18_09755, BVG18_09760, fbp, GCA_002119785_02002, BVG18_10585, BVG18_10590, dctA, BVG18_11815, BVG18_11820, GCA_002119785_03353, BVG18_16580, BAA97_p0133, mqo
Mixed, incl. Phosphate ion transport, and Nucleotide catabolic process: AL1T_04530, AL1T_04520, sohB, pstB, pstA, pstC, BVG18_00695, BVG18_01705, BVG18_05800, BVG18_06325, BVG18_06330, dedA, BVG18_06720, shiA, dinB, BVG18_06735, yegX, BVG18_06745, BVG18_06750, BVG18_06755, phoU, GCA_002119785_02002, BVG18_10585, BVG18_10590, dctA, BVG18_11815, BVG18_11820, GCA_002119785_03353, BVG18_16580, BAA97_p0133, mqo
Mixed, incl. Phosphate ion transport, and DedA family: AL1T_04530, AL1T_04520, sohB, pstB, pstA, pstC, BVG18_00695, BVG18_01705, dedA, BVG18_06755, phoU, GCA_002119785_02002, dctA, GCA_002119785_03353, BVG18_16580, BAA97_p0133, mqo
Phosphate ion transport: pstB, pstA, pstC, BVG18_00695, phoU
Mixed, incl. DedA family, and Dicarboxylic acid transport: BVG18_01705, dedA, GCA_002119785_02002, dctA, GCA_002119785_03353
Mixed, incl. Nucleotide catabolic process, and UmuC domain: BVG18_05800, BVG18_06325, BVG18_06330, BVG18_06720, shiA, dinB, BVG18_06735, yegX, BVG18_06745, BVG18_06750, BVG18_10585, BVG18_10590, BVG18_11815, BVG18_11820
Mixed, incl. Nucleotide catabolic process, and Molybdopterin cofactor binding: BVG18_05800, BVG18_06325, BVG18_06330, BVG18_06750, BVG18_10585, BVG18_10590, BVG18_11815, BVG18_11820
Mixed, incl. DHHA1 domain, and Tetratricopeptide repeat: BVG18_05305, BVG18_09855, BVG18_10015, alaS, GCA_002119785_02387
Mixed, incl. UmuC domain, and Lysozyme activity: BVG18_06720, shiA, dinB, BVG18_06735, yegX, BVG18_06745
Mixed, incl. MgtC family, and FKBP-type peptidyl-prolyl cis-trans isomerase domain: BVG18_09745, BVG18_09750, BVG18_09755, BVG18_09760, fbp
Mixed, incl. Pfam phage integrase family, and PP-loop family: BVG18_01395, dusA, BVG18_08330, BVG18_08335, GCA_002119785_01695, ttcA, AL1T_15300, GCA_002119785_02298, BVG18_11245, BVG18_15330, trmB
Mixed, incl. tRNA-dihydrouridine synthase, and Pfam phage integrase family: dusA, BVG18_08330, BVG18_08335, GCA_002119785_01695, GCA_002119785_02298, BVG18_11245
Mixed, incl. PP-loop family, and Methyltransferase complex: BVG18_01395, ttcA, AL1T_15300, BVG18_15330, trmB
Mixed, incl. Purine nucleobase metabolic process, and Amino acid permease/ SLC12A domain: pyrC, rnt, BVG18_01055, GCA_002119785_00216, BVG18_01065, BVG18_01850, BVG18_06405, BVG18_08960, rsmC, BVG18_08970, typA, mscL, uraH, BVG18_11580, BVG18_13800, puuE, uraD, uraH-2, BVG18_13855, BVG18_13865, alc, hpxO, BVG18_13900, BVG18_13905, BVG18_13910, BVG18_13915, BVG18_13920
Purine nucleobase metabolic process, and ABC transporter, permease: uraH, BVG18_11580, puuE, uraD, uraH-2, BVG18_13855, BVG18_13865, alc, hpxO, BVG18_13900, BVG18_13905, BVG18_13910, BVG18_13915, BVG18_13920
Allantoin metabolic process, and Transthyretin: puuE, uraD, uraH-2, BVG18_13855, BVG18_13865, alc
ABC transporter, permease, and Amidohydrolase family: BVG18_13900, BVG18_13905, BVG18_13910, BVG18_13915, BVG18_13920
Mixed, incl. Amino acid permease/ SLC12A domain, and Xanthine transport: pyrC, rnt, BVG18_01055, GCA_002119785_00216, BVG18_01065, BVG18_01850, BVG18_06405, BVG18_08960, rsmC, BVG18_08970, typA, mscL, BVG18_13800
Mixed, incl. Xanthine transport, and Elongation factor G C-terminus: BVG18_08960, rsmC, BVG18_08970, typA, mscL
Mixed, incl. Dihydroorotase activity, and Exonuclease domain in DNA-polymerase alpha and epsilon chain, ribonuclease T and other exonucleases: pyrC, rnt, BVG18_01055, GCA_002119785_00216, BVG18_01065
Mixed, incl. LysE type translocator, and EamA domain: BVG18_01945, BVG18_01950, AL1T_10260, GCA_002119785_01212, BVG18_06565, BVG18_06570, BVG18_08080, BVG18_08085, yddG, BVG18_09445, BVG18_09450, BVG18_09455, BVG18_09460, BVG18_09465, BVG18_09920, BVG18_09925, AL1T_17840, AL1T_17830, BVG18_09940, BVG18_09945, BVG18_10075, BVG18_10080, BVG18_10085, BVG18_10090, AL1T_01740, AL1T_01630, AL1T_01620, pagO, iciA, AL1T_01150, BVG18_11365, BVG18_11610, BVG18_11970, BVG18_12280, benE, leuE, BVG18_12345, aceI, BVG18_12355, BVG18_13380, mocR, BVG18_14910, BVG18_14915, GCA_002119785_03046, BVG18_15075, BVG18_15080, BVG18_15085, BVG18_16855, BVG18_16860, BVG18_16865
Mixed, incl. LysE type translocator, and CYTH domain: BVG18_01945, BVG18_01950, AL1T_10260, GCA_002119785_01212, BVG18_06565, BVG18_06570, BVG18_08080, BVG18_08085, yddG, BVG18_09465, BVG18_09945, BVG18_10075, BVG18_10080, BVG18_10085, BVG18_10090, AL1T_01740, iciA, AL1T_01150, BVG18_11365, BVG18_11610, BVG18_11970, BVG18_12280, benE, leuE, BVG18_12345, aceI, BVG18_12355, BVG18_13380, mocR, BVG18_14910, BVG18_14915, GCA_002119785_03046, BVG18_15075, BVG18_15080, BVG18_15085, BVG18_16855, BVG18_16860, BVG18_16865
